# beta-Alanine metabolism - Roseovarius rhodophyticola
KEGG pathway rrl00410
Organism: Roseovarius rhodophyticola (Prokaryotes > Bacteria > Alphaproteobacteria > Roseovarius)
Genes are placed on KEGG's reference pathway by orthology. The organism may not use every step.
Only part of this genome's gene assignments is listed here.
Class: Metabolism > Metabolism of other amino acids

## Reactions
* beta-Alanine => Pantothenate. ATP + (R)-Pantoate + beta-Alanine <=> AMP + Diphosphate + Pantothenate (R02473, EC 6.3.2.1). Catalysed by pantoate--beta-alanine ligase: panC (RZS32_004705).
* 5,6-Dihydrouracil <=> Uracil. 5,6-Dihydrouracil + NAD+ <=> Uracil + NADH + H+ (R00977, EC 1.3.1.1). Catalysed by dihydropyrimidine dehydrogenase (NAD+) subunit PreA: preA (RZS32_010070).
* 5,6-Dihydrouracil <=> 3-Ureidopropionate. 5,6-Dihydrouracil + H2O <=> 3-Ureidopropionate (R02269, EC 3.5.2.2). Catalysed by dihydropyrimidinase: hydA (RZS32_010055).

## Modules complete in this genome
* Pyrimidine degradation, uracil => beta-alanine, thymine => 3-aminoisobutanoate (M00046)
